Protein biosynthesis > ribosome biogenesis > large ribosomal subunit (LSU)
Utricularia gibba, MapMan bin assignment (PLAZA 5.0)

Identifier: 17.1.2
Parent bin: Protein biosynthesis > ribosome biogenesis
Child terms with annotated genes: Protein biosynthesis > ribosome biogenesis > large ribosomal subunit (LSU) > LSU proteome (131); Protein biosynthesis > ribosome biogenesis > large ribosomal subunit (LSU) > LSU processome (39)

Protein biosynthesis > ribosome biogenesis > large ribosomal subunit (LSU) > LSU proteome (131):
- unitig_0.g1044
- unitig_0.g1172
- unitig_0.g1221
- unitig_0.g1225
- unitig_0.g1477
- unitig_0.g1483
- unitig_0.g160
- unitig_0.g2149
- unitig_0.g219
- unitig_0.g235
- unitig_0.g258
- unitig_0.g319
- unitig_0.g527
- unitig_0.g672
- unitig_0.g84
- unitig_10.g29675
- unitig_16.g32858
- unitig_18.g30056
- unitig_18.g30057
- unitig_21.g20143
- unitig_21.g20209
- unitig_21.g20354
- unitig_21.g20393
- unitig_21.g20534
- unitig_21.g20586
- unitig_22.g5077
- unitig_22.g5162
- unitig_22.g5222
- unitig_22.g5239
- unitig_22.g5293
- unitig_22.g5549
- unitig_22.g6290
- unitig_22.g6341
- unitig_22.g6589
- unitig_22.g6913
- unitig_26.g10129
- unitig_26.g10178
- unitig_26.g10197
- unitig_26.g9009
- unitig_26.g9200
- unitig_26.g9212
- unitig_26.g9613
- unitig_26.g9668
- unitig_26.g9714
- unitig_27.g24757
- unitig_32.g10727
- unitig_32.g10775
- unitig_32.g10924
- unitig_37.g11990
- unitig_37.g12102
- unitig_46.g17994
- unitig_46.g18040
- unitig_52.g17210
- unitig_52.g17418
- unitig_52.g17473
- unitig_578.g15890
- unitig_578.g16211
- unitig_578.g16245
- unitig_578.g16254
- unitig_578.g16598
- unitig_578.g16666
- unitig_578.g16679
- unitig_60.g25453
- unitig_60.g25518
- unitig_60.g25634
- unitig_60.g25679
- unitig_60.g25716
- unitig_61.g26174
- unitig_61.g26301
- unitig_61.g26341
- unitig_61.g26383
- unitig_61.g26384
- unitig_62.g23639
- unitig_62.g23654
- unitig_62.g23847
- unitig_62.g23857
- unitig_64.g29778
- unitig_64.g29786
- unitig_699.g19320
- unitig_699.g19780
- unitig_699.g19835
- unitig_699.g19860
- unitig_736.g22398
- unitig_736.g22573
- unitig_736.g22894
- unitig_744.g24421
- unitig_744.g24444
- unitig_744.g24546
- unitig_744.g24615
- unitig_746.g26605
- unitig_746.g26650
- unitig_746.g26750
- unitig_746.g26791
- unitig_747.g21284
- unitig_747.g21437
- unitig_747.g21440
- unitig_747.g21742
- unitig_747.g21943
- unitig_747.g21950
- unitig_747.g21997
- unitig_748.g7500
- unitig_748.g8388
- unitig_749.g13429
- unitig_749.g13482
- unitig_749.g13699
- unitig_749.g13750
- unitig_749.g13751
- unitig_749.g13756
- unitig_749.g13773
- unitig_749.g14265
- unitig_8.g3061
- unitig_8.g3465
- unitig_8.g3613
- unitig_8.g3704
- unitig_8.g3953
- unitig_8.g3982
- unitig_8.g4050
- unitig_8.g4094
- unitig_8.g4445
- unitig_8.g4812
- unitig_8.g4832
- unitig_85.g27158
- unitig_85.g27203
- unitig_85.g27207
- unitig_85.g27265
- unitig_899.g14916
- unitig_899.g15189
- unitig_899.g15234
- unitig_899.g15370
- unitig_90.g27505
- unitig_92.g28157

Protein biosynthesis > ribosome biogenesis > large ribosomal subunit (LSU) > LSU processome (39):
- unitig_22.g5235
- unitig_747.g21846
- unitig_744.g24255
- unitig_578.g16234
- unitig_749.g14285
- unitig_26.g9455
- unitig_749.g14333
- unitig_748.g7832
- unitig_32.g11084
- unitig_27.g25353
- unitig_26.g10170
- unitig_46.g18324
- unitig_22.g6119
- unitig_32.g11083
- unitig_21.g20656
- unitig_46.g18596
- unitig_21.g20810
- unitig_75.g29315
- unitig_32.g10979
- unitig_699.g19173
- unitig_747.g21501
- unitig_0.g659
- unitig_22.g5309
- unitig_699.g19657
- unitig_899.g15494
- unitig_747.g21998
- unitig_744.g24672
- unitig_27.g25095
- unitig_19.g30012
- unitig_578.g15902
- unitig_26.g8921
- unitig_26.g10141
- unitig_8.g3755
- unitig_8.g5020
- unitig_32.g11644
- unitig_32.g11085
- unitig_749.g14303
- unitig_0.g1556
- unitig_8.g4458
